# Tyrosine metabolism - Protobothrops mucrosquamatus (Taiwan habu)
KEGG pathway pmur00350
Organism: Protobothrops mucrosquamatus (Taiwan habu) (Eukaryotes > Animals > Reptiles > Squamata)
The steps and any description are KEGG's general ones. This genome's genes are matched to them by orthology.
Class: Metabolism > Amino acid metabolism

Tyrosine degradation, tyrosine => homogentisate (module M00044, complete in this genome)
Step 1: L-Tyrosine => 3-(4-Hydroxyphenyl)pyruvate. L-Tyrosine + 2-Oxoglutarate <=> 3-(4-Hydroxyphenyl)pyruvate + L-Glutamate (R00734, EC 2.6.1.1, 2.6.1.5). Catalysed by tyrosine aminotransferase: TAT (107283554); aspartate aminotransferase, cytoplasmic: GOT1 (107287734), GOT1L1 (107296750); aspartate aminotransferase, mitochondrial: GOT2 (107284164). Alternatively: L-Tyrosine + H2O + Oxygen <=> 3-(4-Hydroxyphenyl)pyruvate + Ammonia + Hydrogen peroxide (R00729, EC 1.4.3.2). Catalysed by L-amino-acid oxidase: 107289616, 107292853.
Step 2: 3-(4-Hydroxyphenyl)pyruvate => Homogentisate. 3-(4-Hydroxyphenyl)pyruvate + Oxygen <=> Homogentisate + CO2 (R02521, EC 1.13.11.27). Catalysed by 4-hydroxyphenylpyruvate dioxygenase: HPD (107287005).
Step 3: Homogentisate => 4-Maleylacetoacetate. Homogentisate + Oxygen <=> 4-Maleylacetoacetate (R02519, EC 1.13.11.5). Catalysed by homogentisate 1,2-dioxygenase: HGD (107284107).
Step 4: 4-Maleylacetoacetate <=> 4-Fumarylacetoacetate (R03181, EC 5.2.1.2). Catalysed by maleylacetoacetate isomerase: GSTZ1 (107284548).
Step 5: 4-Fumarylacetoacetate => Acetoacetate + Fumarate. Acetoacetate + Fumarate <=> 4-Fumarylacetoacetate + H2O (R01364, EC 3.7.1.2). Catalysed by fumarylacetoacetase: FAH (107286863).

Catecholamine biosynthesis, tyrosine => dopamine => noradrenaline => adrenaline (module M00042, complete in this genome)
Step 1: L-Tyrosine => 3,4-Dihydroxy-L-phenylalanine. L-Tyrosine + Oxygen <=> 3,4-Dihydroxy-L-phenylalanine + H2O (R00731, EC 1.14.18.1). Catalysed by tyrosinase: TYR (107286363). Alternatively: Tetrahydrobiopterin + L-Tyrosine + Oxygen <=> 3,4-Dihydroxy-L-phenylalanine + Dihydrobiopterin + H2O (R01815, EC 1.14.16.2). Catalysed by tyrosine 3-monooxygenase: 107289468, TH (107294041).
Step 2: 3,4-Dihydroxy-L-phenylalanine => Dopamine. 3,4-Dihydroxy-L-phenylalanine <=> Dopamine + CO2 (R02080, EC 4.1.1.28). Catalysed by aromatic-L-amino-acid/L-tryptophan decarboxylase: DDC (107287642).
Step 3: Dopamine => L-Noradrenaline. Dopamine + 2 Ascorbate + Oxygen <=> L-Noradrenaline + 2 Monodehydroascorbate + H2O (R02535, EC 1.14.17.1). Catalysed by dopamine beta-monooxygenase: DBH (107291028).
Step 4: L-Noradrenaline => L-Adrenaline. S-Adenosyl-L-methionine + L-Noradrenaline <=> S-Adenosyl-L-homocysteine + L-Adrenaline (R02533, EC 2.1.1.28). Catalysed by phenylethanolamine N-methyltransferase: PNMT (107303015).

Thyroid hormone biosynthesis, tyrosine => triiodothyronine/thyroxine (module M00043, complete in this genome)
Step 1: L-Tyrosine => 3-Iodo-L-tyrosine. Hydroiodic acid + 3-Iodo-L-tyrosine <=> Iodine + L-Tyrosine (R03539, EC 1.11.1.8). Catalysed by thyroid peroxidase: TPO (107288276).
Step 2: 3-Iodo-L-tyrosine => 3,5-Diiodo-L-tyrosine. Hydroiodic acid + 3,5-Diiodo-L-tyrosine <=> 3-Iodo-L-tyrosine + Iodine (R03973, EC 1.11.1.8). Catalysed by thyroid peroxidase: TPO.
Step 3: 3,5-Diiodo-L-tyrosine => Triiodothyronine. 3-Iodo-L-tyrosine + 3,5-Diiodo-L-tyrosine + Hydrogen peroxide <=> Triiodothyronine + Dehydroalanine + 2 H2O (R03953, EC 1.11.1.8). Catalysed by thyroid peroxidase: TPO.
Step 4: From the product of step 2: 3,5-Diiodo-L-tyrosine => Thyroxine. 2 3,5-Diiodo-L-tyrosine + Hydrogen peroxide <=> Thyroxine + Dehydroalanine + 2 H2O (R03208, EC 1.11.1.8). Catalysed by thyroid peroxidase: TPO.

Further reactions
* 3,4-Dihydroxyphenylacetaldehyde => 3,4-Dihydroxyphenylacetate. 3,4-Dihydroxyphenylacetaldehyde + NAD+ + H2O <=> 3,4-Dihydroxyphenylacetate + NADH + H+ (R03300, EC 1.2.1.5). Catalysed by aldehyde dehydrogenase (NAD(P)+): 107293630, 107296165, 107296166, 107296167.
* 3,4-Dihydroxyphenylacetate => Homovanillate. S-Adenosyl-L-methionine + 3,4-Dihydroxyphenylacetate <=> S-Adenosyl-L-homocysteine + Homovanillate (R03304, EC 2.1.1.6). Catalysed by catechol O-methyltransferase: COMT (107294358), 107297401.
* 3,4-Dihydroxyphenylacetaldehyde => 3,4-Dihydroxyphenylacetate. 3,4-Dihydroxyphenylacetaldehyde + NADP+ + H2O <=> 3,4-Dihydroxyphenylacetate + NADPH + H+ (R03302, EC 1.2.1.5). Catalysed by aldehyde dehydrogenase (NAD(P)+): 107293630, 107296165, 107296166, 107296167.
* L-Dopachrome <=> 5,6-Dihydroxyindole-2-carboxylate (R03673, EC 5.3.3.12). Catalysed by dopachrome tautomerase: DCT (107293449).
* 5,6-Dihydroxyindole-2-carboxylate => 5,6-Indolequinone-2-carboxylic acid. 2 5,6-Dihydroxyindole-2-carboxylate + Oxygen <=> 2 5,6-Indolequinone-2-carboxylic acid + 2 H2O (R08965, EC 1.14.18.-). Catalysed by tyrosinase-related protein 1: TYRP1 (107288227).
* 5,6-Dihydroxyindole => Indole-5,6-quinone. 2 5,6-Dihydroxyindole + Oxygen <=> 2 Indole-5,6-quinone + 2 H2O (R04884, EC 1.14.18.1). Catalysed by tyrosinase: TYR.
* L-Tyrosine => Tyramine. L-Tyrosine <=> Tyramine + CO2 (R00736, EC 4.1.1.28). Catalysed by aromatic-L-amino-acid/L-tryptophan decarboxylase: DDC.
* Tyramine => 4-Hydroxyphenylacetaldehyde. Tyramine + H2O + Oxygen <=> 4-Hydroxyphenylacetaldehyde + Ammonia + Hydrogen peroxide (R02382, EC 1.4.3.21, 1.4.3.4). Catalysed by monoamine oxidase: MAOB (107297272), 107297273; primary-amine oxidase: 107285918, 107285919, 107288045, 107288048, 107288056.
* 4-Hydroxyphenylacetaldehyde <=> 4-Hydroxyphenylacetate. 4-Hydroxyphenylacetaldehyde + NAD+ + H2O <=> 4-Hydroxyphenylacetate + NADH + H+ (R02695, EC 1.2.1.5). Catalysed by aldehyde dehydrogenase (NAD(P)+): 107293630, 107296165, 107296166, 107296167.
* 3-Fumarylpyruvate => Pyruvate + Fumarate. 3-Fumarylpyruvate + H2O <=> Fumarate + Pyruvate (R01085, EC 3.7.1.5). Catalysed by acylpyruvate hydrolase: FAHD1 (107292549).
* Gentisate aldehyde => 2,5-Dihydroxybenzoate. 2,5-Dihydroxybenzoate + Hydrogen peroxide <=> Gentisate aldehyde + Oxygen + H2O (R02657, EC 1.2.3.1). Catalysed by aldehyde oxidase: AOX1 (107291766).
* 4-Hydroxyphenylacetaldehyde <=> 4-Hydroxyphenylacetate. 4-Hydroxyphenylacetaldehyde + NADP+ + H2O <=> 4-Hydroxyphenylacetate + NADPH + H+ (R02697, EC 1.2.1.5). Catalysed by aldehyde dehydrogenase (NAD(P)+): 107293630, 107296165, 107296166, 107296167.
* L-Tyrosine => Dopaquinone. 3,4-Dihydroxy-L-phenylalanine + L-Tyrosine + Oxygen <=> Dopaquinone + 3,4-Dihydroxy-L-phenylalanine + H2O (R02078, EC 1.14.18.1). Catalysed by tyrosinase: TYR.
* 3-(4-Hydroxyphenyl)pyruvate <=> 2-Hydroxy-3-(4-hydroxyphenyl)propenoate (R03342, EC 5.3.2.1). Catalysed by phenylpyruvate tautomerase: MIF (107291844).
* Dopamine => 3,4-Dihydroxyphenylacetaldehyde. Dopamine + H2O + Oxygen <=> 3,4-Dihydroxyphenylacetaldehyde + Ammonia + Hydrogen peroxide (R04300, EC 1.4.3.21, 1.4.3.4). Catalysed by monoamine oxidase: MAOB, 107297273; primary-amine oxidase: 107285918, 107285919, 107288045, 107288048, 107288056.
* Dopamine => 3-Methoxytyramine. S-Adenosyl-L-methionine + Dopamine <=> S-Adenosyl-L-homocysteine + 3-Methoxytyramine (R04301, EC 2.1.1.6). Catalysed by catechol O-methyltransferase: COMT, 107297401.
* 3-Methoxytyramine => 3-Methoxy-4-hydroxyphenylacetaldehyde. 3-Methoxytyramine + H2O + Oxygen <=> 3-Methoxy-4-hydroxyphenylacetaldehyde + Hydrogen peroxide + Ammonia (R04890, EC 1.4.3.4). Catalysed by monoamine oxidase: MAOB, 107297273.
* 3-Methoxy-4-hydroxyphenylacetaldehyde => Homovanillate. 3-Methoxy-4-hydroxyphenylacetaldehyde + NAD+ + H2O <=> Homovanillate + NADH + H+ (R04888, EC 1.2.1.5). Catalysed by aldehyde dehydrogenase (NAD(P)+): 107293630, 107296165, 107296166, 107296167.
* 3-Methoxy-4-hydroxyphenylacetaldehyde => Homovanillate. 3-Methoxy-4-hydroxyphenylacetaldehyde + NADP+ + H2O <=> Homovanillate + NADPH + H+ (R04889, EC 1.2.1.5). Catalysed by aldehyde dehydrogenase (NAD(P)+): 107293630, 107296165, 107296166, 107296167.
* L-Noradrenaline => 3,4-Dihydroxymandelaldehyde. L-Noradrenaline + H2O + Oxygen <=> 3,4-Dihydroxymandelaldehyde + Ammonia + Hydrogen peroxide (R02532, EC 1.4.3.4). Catalysed by monoamine oxidase: MAOB, 107297273.
* 3,4-Dihydroxymandelaldehyde <=> 3,4-Dihydroxymandelate. 3,4-Dihydroxymandelaldehyde + NAD+ + H2O <=> 3,4-Dihydroxymandelate + NADH + H+ (R04882, EC 1.2.1.5). Catalysed by aldehyde dehydrogenase (NAD(P)+): 107293630, 107296165, 107296166, 107296167.
* 3,4-Dihydroxymandelate <=> 3-Methoxy-4-hydroxymandelate. S-Adenosyl-L-methionine + 3,4-Dihydroxymandelate <=> S-Adenosyl-L-homocysteine + 3-Methoxy-4-hydroxymandelate (R04887, EC 2.1.1.6). Catalysed by catechol O-methyltransferase: COMT, 107297401.
* 3,4-Dihydroxymandelaldehyde <=> 3,4-Dihydroxymandelate. 3,4-Dihydroxymandelaldehyde + NADP+ + H2O <=> 3,4-Dihydroxymandelate + NADPH + H+ (R04883, EC 1.2.1.5). Catalysed by aldehyde dehydrogenase (NAD(P)+): 107293630, 107296165, 107296166, 107296167.
* L-Noradrenaline => L-Normetanephrine. S-Adenosyl-L-methionine + L-Noradrenaline <=> S-Adenosyl-L-homocysteine + L-Normetanephrine (R02534, EC 2.1.1.6). Catalysed by catechol O-methyltransferase: COMT, 107297401.
* L-Normetanephrine => 3-Methoxy-4-hydroxyphenylglycolaldehyde. L-Normetanephrine + H2O + Oxygen <=> 3-Methoxy-4-hydroxyphenylglycolaldehyde + Ammonia + Hydrogen peroxide (R04893, EC 1.4.3.4). Catalysed by monoamine oxidase: MAOB, 107297273.
* 3-Methoxy-4-hydroxyphenylglycolaldehyde => 3-Methoxy-4-hydroxymandelate. 3-Methoxy-4-hydroxyphenylglycolaldehyde + NAD+ + H2O <=> 3-Methoxy-4-hydroxymandelate + NADH + H+ (R04891, EC 1.2.1.5). Catalysed by aldehyde dehydrogenase (NAD(P)+): 107293630, 107296165, 107296166, 107296167.
* 3-Methoxy-4-hydroxyphenylglycolaldehyde => 3-Methoxy-4-hydroxymandelate. 3-Methoxy-4-hydroxyphenylglycolaldehyde + NADP+ + H2O <=> 3-Methoxy-4-hydroxymandelate + NADPH + H+ (R04892, EC 1.2.1.5). Catalysed by aldehyde dehydrogenase (NAD(P)+): 107293630, 107296165, 107296166, 107296167.
* L-Adrenaline => 3,4-Dihydroxymandelaldehyde. L-Adrenaline + H2O + Oxygen <=> 3,4-Dihydroxymandelaldehyde + Methylamine + Hydrogen peroxide (R02919, EC 1.4.3.4). Catalysed by monoamine oxidase: MAOB, 107297273.
* L-Adrenaline => L-Metanephrine. S-Adenosyl-L-methionine + L-Adrenaline <=> S-Adenosyl-L-homocysteine + L-Metanephrine (R02920, EC 2.1.1.6). Catalysed by catechol O-methyltransferase: COMT, 107297401.
* L-Metanephrine => 3-Methoxy-4-hydroxyphenylglycolaldehyde. L-Metanephrine + H2O + Oxygen <=> 3-Methoxy-4-hydroxyphenylglycolaldehyde + Hydrogen peroxide + Methylamine (R04894, EC 1.4.3.4). Catalysed by monoamine oxidase: MAOB, 107297273.
* 3,4-Dihydroxyphenylethyleneglycol <=> 3,4-Dihydroxymandelaldehyde. 3,4-Dihydroxyphenylethyleneglycol + NAD+ <=> 3,4-Dihydroxymandelaldehyde + NADH + H+ (R04880, EC 1.1.1.1). Catalysed by S-(hydroxymethyl)glutathione dehydrogenase / alcohol dehydrogenase: 107288759; alcohol dehydrogenase 1/7: 107288760, 107288761, 107288762, 107288763.
* 3,4-Dihydroxyphenylethyleneglycol => 3-Methoxy-4-hydroxyphenylethyleneglycol. S-Adenosyl-L-methionine + 3,4-Dihydroxyphenylethyleneglycol <=> S-Adenosyl-L-homocysteine + 3-Methoxy-4-hydroxyphenylethyleneglycol (R04881, EC 2.1.1.6). Catalysed by catechol O-methyltransferase: COMT, 107297401.

Modules complete in this genome
* Thyroid hormone biosynthesis, tyrosine => triiodothyronine/thyroxine (M00043)
* Catecholamine biosynthesis, tyrosine => dopamine => noradrenaline => adrenaline (M00042)
* Tyrosine degradation, tyrosine => homogentisate (M00044)
